Ectoine biosynthesis in Spiribacter salinus M19-40

Class: Amine and polyamine biosynthesis. Proteins placed by automatic annotation (unreviewed entries).

Sub-pathway: L-ectoine from L-aspartate 4-semialdehyde
Step 2 of 3: diaminobutyrate acetyltransferase (EC 2.3.1.178). Genes: ectA (SPISAL_06140, R4VLJ8)
  L-2,4-diaminobutanoate + acetyl-CoA = (2S)-4-acetamido-2-aminobutanoate + CoA + H(+) [RHEA:16901]
Step 3 of 3: ectoine synthase (EC 4.2.1.108). Genes: ectC (SPISAL_06145, R4VP92)
  (2S)-4-acetamido-2-aminobutanoate = L-ectoine + H2O [RHEA:17281]
